Cell cycle organisation > mitosis and meiosis > meiotic recombination > meiotic crossover > class I interference-sensitive crossover pathway > SHOC1-PTD heterodimer
Capsicum annuum, MapMan bin assignment (PLAZA 5.0)

Identifier: 13.3.5.5.1.4
Parent bin: Cell cycle organisation > mitosis and meiosis > meiotic recombination > meiotic crossover > class I interference-sensitive crossover pathway
Child terms with annotated genes: Cell cycle organisation > mitosis and meiosis > meiotic recombination > meiotic crossover > class I interference-sensitive crossover pathway > SHOC1-PTD heterodimer > component PTD (2); Cell cycle organisation > mitosis and meiosis > meiotic recombination > meiotic crossover > class I interference-sensitive crossover pathway > SHOC1-PTD heterodimer > endonuclease component SHOC1/ZIP2 (1)

Cell cycle organisation > mitosis and meiosis > meiotic recombination > meiotic crossover > class I interference-sensitive crossover pathway > SHOC1-PTD heterodimer > component PTD (2):
CAN.G14.56, CAN.G27.3

Cell cycle organisation > mitosis and meiosis > meiotic recombination > meiotic crossover > class I interference-sensitive crossover pathway > SHOC1-PTD heterodimer > endonuclease component SHOC1/ZIP2 (1):
- CAN.G490.30
